Protein biosynthesis > organelle machinery > plastidial ribosome > plastidial ribosome-associated proteins > ribosome biogenesis factor (RsgA)
Lupinus albus, MapMan bin assignment (PLAZA 5.0)

Identifier: 17.7.2.3.4
Parent bin: Protein biosynthesis > organelle machinery > plastidial ribosome > plastidial ribosome-associated proteins

Genes assigned to this bin (1):
- Lalb_Chr11g0075741
